Nicotinate and nicotinamide metabolism - Dalotia coriaria (greenhouse rove beetle)
KEGG pathway dcor00760
Organism: Dalotia coriaria (greenhouse rove beetle) (Eukaryotes > Animals > Insects > Coleoptera)
The steps and any description are KEGG's general ones. This genome's genes are matched to them by orthology.
Only part of this genome's gene assignments is listed here.
Class: Metabolism > Metabolism of cofactors and vitamins

[Reactions]
* Deamino-NAD+ => NAD+. ATP + Deamino-NAD+ + L-Glutamine + H2O <=> AMP + Diphosphate + NAD+ + L-Glutamate (R00257, EC 6.3.5.1). Catalysed by NAD+ synthase (glutamine-hydrolysing): Nadsyn (135791869).
* Nicotinate D-ribonucleotide <=> Nicotinate. Nicotinate D-ribonucleotide + Diphosphate + ADP + Orthophosphate <=> Nicotinate + 5-Phospho-alpha-D-ribose 1-diphosphate + ATP + H2O + H+ (R01724, EC 6.3.4.21). Catalysed by nicotinate phosphoribosyltransferase: Naprt (135797103).
* Nicotinate D-ribonucleotide => Nicotinate D-ribonucleoside. Nicotinate D-ribonucleotide + H2O <=> Nicotinate D-ribonucleoside + Orthophosphate (R03346, EC 3.1.3.5). Catalysed by 5'-nucleotidase: Nt5b (135790066), 135798915.
* NAD+ <=> NADP+. NADPH + NAD+ + H+ <=> NADP+ + NADH + H+ (R13176, EC 7.1.1.1). Catalysed by proton-translocating NAD(P)+ transhydrogenase: 135795688.
* Nicotinamide D-ribonucleotide => Nicotinamide-beta-riboside. Nicotinamide D-ribonucleotide + H2O <=> Nicotinamide-beta-riboside + Orthophosphate (R02323, EC 3.1.3.5). Catalysed by 5'-nucleotidase: Nt5b, 135798915.
